L-arginine biosynthesis in Algoriphagus yeomjeoni

Class: Amino-acid biosynthesis. Proteins placed by automatic annotation (unreviewed entries).

Sub-pathway: N(2)-acetyl-L-ornithine from L-glutamate
Step 1 of 4: amino-acid N-acetyltransferase (EC 2.3.1.1); glutamate N-acetyltransferase (EC 2.3.1.35). Genes: argJ (LV83_00568, A0A327PV13)
  L-glutamate + acetyl-CoA = N-acetyl-L-glutamate + CoA + H(+) [RHEA:24292]
  N(2)-acetyl-L-ornithine + L-glutamate = N-acetyl-L-glutamate + L-ornithine [RHEA:15349]
Step 2 of 4: acetylglutamate kinase (EC 2.7.2.8). Genes: argB (LV83_01544, A0A327PGL0), argB (LV83_00565, A0A327PV00)
  N-acetyl-L-glutamate + ATP = N-acetyl-L-glutamyl 5-phosphate + ADP [RHEA:14629]
Step 3 of 4: N-acetyl-gamma-glutamyl-phosphate reductase (EC 1.2.1.38). Genes: argC (LV83_01547, A0A327PJH7), argC (LV83_00567, A0A327Q064)
  N-acetyl-L-glutamate 5-semialdehyde + phosphate + NADP(+) = N-acetyl-L-glutamyl 5-phosphate + NADPH + H(+) [RHEA:21588]
Step 4 of 4: acetylornithine transaminase (EC 2.6.1.11). Genes: argD (LV83_00566, A0A327PSH6)
  N(2)-acetyl-L-ornithine + 2-oxoglutarate = N-acetyl-L-glutamate 5-semialdehyde + L-glutamate [RHEA:18049]

Sub-pathway: carbamoyl phosphate from bicarbonate
Step 1 of 1: carbamoyl-phosphate synthase (glutamine-hydrolyzing) (EC 6.3.5.5). Genes: carA (LV83_02114, A0A327PF80)
  hydrogencarbonate + L-glutamine + 2 ATP + H2O = carbamoyl phosphate + L-glutamate + 2 ADP + phosphate + 2 H(+) [RHEA:18633]
  L-glutamine + H2O = L-glutamate + NH4(+) [RHEA:15889]

Sub-pathway: L-arginine from L-ornithine and carbamoyl phosphate
Step 3 of 3: argininosuccinate lyase (EC 4.3.2.1). Genes: argH (LV83_01542, A0A327PIN2)
  2-(N(omega)-L-arginino)succinate = fumarate + L-arginine [RHEA:24020]

Not placed at a step:
Member: N-succinylornithine carbamoyltransferase (EC 2.1.3.11). Genes: argF' (LV83_01545, A0A327PGC3)
  N(2)-succinyl-L-ornithine + carbamoyl phosphate = N(2)-succinyl-L-citrulline + phosphate + H(+) [RHEA:25884]
Other members. Genes: LV83_01548 (A0A327PI96)
